A KEGG organism pathway
Organism: Methanobacterium aridiramus (Prokaryotes > Archaea > Methanobacteriota > Methanobacterium)
Genes are placed on KEGG's reference pathway by orthology. The organism may not use every step.
Only part of this genome's gene assignments is listed here.

Reactions:
- Acetoacetyl-CoA => Acetyl-CoA. 2 Acetyl-CoA <=> CoA + Acetoacetyl-CoA (R00238, EC 2.3.1.9). Catalysed by acetyl-CoA C-acetyltransferase: FGU46_01370.

Name of this pathway: Benzoate degradation - Methanobacterium aridiramus
KEGG pathway mrid00362
Class: Metabolism > Xenobiotics biodegradation and metabolism
